Glyoxylate Metabolism in Streptomyces nanshensis SCSIO 10429
Subsystem of EMBL GEMs Streptomyces nanshensis SCSIO 10429, a genome-scale metabolic model of Streptomyces nanshensis SCSIO 10429. It holds 3 reactions and 2 genes.
The model file names no subsystems; reactions are grouped by the subsystem or pathway that their identifiers have in BiGG, VMH, KEGG or MetaCyc, so a group may be only a fragment of its pathway.

- 2 Glyoxylate + H+ -> 2-Hydroxy-3-oxopropanoate + CO2 in the cytosol. Glyoxalate carboligase (EC 4.1.1.47), encoded by WP_079132861.1.
- Glyoxylate + H+ + NADH -> Glycolate + NAD+ in the cytosol. Glycolate dehydrogenase (NAD) (EC 1.1.1.79), encoded by WP_070016346.1.
- ATP + CoA + Oxalate -> AMP + Oxalyl-CoA + Diphosphate in the cytosol. OXACOAL (EC 6.2.1.8), no gene assigned.